L-threonine degradation via oxydo-reductase pathway in Olivibacter domesticus

Class: Amino-acid degradation. Proteins placed by automatic annotation (unreviewed entries).

Sub-pathway: glycine from L-threonine
Step 2 of 2: glycine C-acetyltransferase (EC 2.3.1.29). Genes: kbl (SAMN05661044_04342, A0A1H7VT50)
  glycine + acetyl-CoA = (2S)-2-amino-3-oxobutanoate + CoA [RHEA:20736]
